# Quorum sensing - Staphylococcus cohnii
KEGG pathway scoh02024
Organism: Staphylococcus cohnii (Prokaryotes > Bacteria > Bacilli > Staphylococcus)
Genes are placed on KEGG's reference pathway by orthology. The organism may not use every step.
Only part of this genome's gene assignments is listed here.
Class: Cellular Processes > Cellular community - prokaryotes

Quorum sensing (QS) is a regulatory system that allows bacteria to share information about cell density and adjust gene expression accordingly. All QS bacteria produce and release chemical signal molecules called autoinducers (AIs) that increase in concentration as a function of cell density. The most commonly studied AIs belong to one of the following three categories: acylated homoserine lactones, also referred to as AI-1, used by Gram-negative bacteria; peptide signals, used by Gram-positive bacteria; and AI-2, used by both Gram-negative and Gram-positive bacteria. QS can be divided into at least 4 steps: production of AIs by the bacterial cell; release of AIs, either actively or passively, into the surrounding environment; recognition of AIs by specific receptors; and leading to changes in gene regulation once they exceed a threshold concentration. The processes controlled by QS include virulence, competence, conjugation, antibiotic production, motility, sporulation, and biofilm formation.

[Interactions and regulation (reference wiring, genes placed by orthology)]
* BZ166_08690 [agrA] induces expression of BZ166_08690 [agrA].

[Genes]
* BZ166_11475: anthranilate synthase component I [K01657; EC 4.1.3.27]
* BZ166_06005: peptide ABC transporter ATP-binding protein [K02031]
* BZ166_08690: DNA-binding response regulator [K07707]
* BZ166_00885: peptide ABC transporter permease [K15581]
* BZ166_00880: peptide ABC transporter permease [K15582]
